# RNA processing > pre-RNA splicing > spliceosome assembly and disassembly > RNA helicase activities

Organism: Lotus japonicus
Source: MapMan bin assignment (MapMan store resource 543)

RNA processing > pre-RNA splicing > spliceosome assembly and disassembly > RNA helicase activities > RNA helicase (Sub2) (2):
- lotjagi1g1v0384400
- lotjagi3g1v0357800

RNA processing > pre-RNA splicing > spliceosome assembly and disassembly > RNA helicase activities > RNA helicase (Prp5) (1):
- lotjagi1g1v0079500

RNA processing > pre-RNA splicing > spliceosome assembly and disassembly > RNA helicase activities > RNA helicase (Brr2) (3):
lotjagi3g1v0141500, lotjagi1g1v0188900, lotjagi5g1v0347000_lc

RNA processing > pre-RNA splicing > spliceosome assembly and disassembly > RNA helicase activities > RNA helicase (Prp2) (2):
lotjagi6g1v0196200, lotjagi1g1v0467600

RNA processing > pre-RNA splicing > spliceosome assembly and disassembly > RNA helicase activities > RNA helicase (Prp16) (3):
lotjagi3g1v0291100 lotjagi6g1v0036100_lc lotjagi6g1v0013100

RNA processing > pre-RNA splicing > spliceosome assembly and disassembly > RNA helicase activities > RNA helicase (Prp22) (1):
- lotjagi1g1v0718000

Identifier: 16.1.5.1
Parent bin: RNA processing > pre-RNA splicing > spliceosome assembly and disassembly
Child terms with annotated genes: RNA processing > pre-RNA splicing > spliceosome assembly and disassembly > RNA helicase activities > RNA helicase (Sub2) (2); RNA processing > pre-RNA splicing > spliceosome assembly and disassembly > RNA helicase activities > RNA helicase (Prp5) (1); RNA processing > pre-RNA splicing > spliceosome assembly and disassembly > RNA helicase activities > RNA helicase (Brr2) (3); RNA processing > pre-RNA splicing > spliceosome assembly and disassembly > RNA helicase activities > RNA helicase (Prp2) (2); RNA processing > pre-RNA splicing > spliceosome assembly and disassembly > RNA helicase activities > RNA helicase (Prp16) (3); RNA processing > pre-RNA splicing > spliceosome assembly and disassembly > RNA helicase activities > RNA helicase (Prp22) (1)
